glycerol degradation I

Organism: Zea mays
Source: CornCyc table of 20230103 (computationally predicted pathway/genome database)

Identifier: PWY-4261
Pathway class: Glycerol Degradation
Linked pathways: glycerone phosphate -> gluconeogenesis I -> Glycolysis
Evidence in the reference record: experimental

Summary (from the reference record of this pathway):
In higher plants, the primary seed storage reserve is triacylglycerol. During seed germination, triacylglycerol is broken down to fatty acids and glycerol. Fatty acids are converted to sucrose via glyoxylate cycle to support seedling growth. Radio tracer experiments have also demonstrated that glycerol can be converted to sucrose as well. The contribution of carbon stored as glycerol is relatively small, being estimated of 5% of the total carbon. Two possible routes of glycerol catabolism have been proposed. In the first pathway, glycerol is phosphorylated to glycerol-3-phosphate by glycerol kinase, and then converted to dihydroxyacetone phosphate by glycerol-3-phosphate dehydrogenase. In the second pathway, glycerol is coverted to dihydroxyacetone by NAD-dependent glycerol dehydrogenase, and then phosphorylated to dihydroxyacetone phosphate by dihydroxyacetone kinase. The assertion of the first pathway, not the second pathway, in plants is supported by the following evidence: glycerol kinase and glycerol-3-phosphate dehydrogenase activities are detected in germinating seeds, whereas NAD-dependent glycerol dehydrogenase activity is not; the highest expression of the glycerol kinase and the FAD-dependent glycerol-3-phosphate dehydrogenase genes are detected during seed germination; the glycerol kinase mutant, gli1, of Arabidopsis is disrupted in glycerol catabolism and accumulates glycerol. It is worth noting that, in addition to the mitochondrial FAD-dependent glycerol-3-phosphate dehydrogenase, plants also have cytosolic and plastidial NAD-dependent glycerol-3-phosphate dehydrogenase that can convert glycerol-3-phosphate to dihydroxyacetone phosphate. But the NAD-dependent glycerol-3-phosphate dehydrogenase is unlikely to be involved in glycerol degradation since the equilibrium constant favors the synthesis of glycerol-3-phosphate. The product of glycerol degradation, dihydroxyacetone phosphate, can be converted to sugars via gluconeogenesis.

Reactions in order:
1. glycerol [out] => glycerol [in] (TRANS-RXN-131; location: inner membrane (sensu Gram-negative Bacteria))
   no enzyme is linked to this step in the database
2. glycerol + ATP => H+ + sn-glycerol 3-phosphate + ADP (EC 2.7.1.30; GLYCEROL-KIN-RXN)
   enzyme: glycerol kinase, encoded by Zm00001eb068580
3. an electron-transfer quinone + sn-glycerol 3-phosphate [in] => an electron-transfer quinol + glycerone phosphate [in] (EC 1.1.5.3; RXN-15745; location: inner membrane (sensu Gram-negative Bacteria))
   enzyme: glycerol-3-phosphate dehydrogenase, encoded by Zm00001eb419210

Genes (2): Zm00001eb068580, Zm00001eb419210
